Organism: Homo sapiens

Components:
1. AP3B1 (AP-3 complex subunit beta-1, UniProt O00203)
2. AP3D1 (AP-3 complex subunit delta-1, UniProt O14617)
3. AP3B2 (AP-3 complex subunit beta-2, UniProt Q13367)
4. AP3S1 (AP-3 complex subunit sigma-1, UniProt Q92572)
5. RNF167 (E3 ubiquitin-protein ligase RNF167, UniProt Q9H6Y7)

hu.MAP: huMAP3_03536.1
Evidence: machine learning method evidence used in automatic assertion (ECO:0008004)

Complex: Predicted complex AP3B1-AP3B2-AP3D1-AP3S1 and others
Complex Portal accession: CPX-13871